Inositol phosphate metabolism - Roseiflexus sp. RS-1
KEGG pathway rrs00562
Organism: Roseiflexus sp. RS-1 (Prokaryotes > Bacteria > Chloroflexota > Roseiflexus)
The steps and any description are KEGG's general ones. This genome's genes are matched to them by orthology.
Class: Metabolism > Carbohydrate metabolism

## Reactions
* 1D-myo-Inositol 3-phosphate => myo-Inositol. 1D-myo-Inositol 3-phosphate + H2O <=> myo-Inositol + Orthophosphate (R01187, EC 3.1.3.25). Catalysed by myo-inositol-1(or 4)-monophosphatase: RoseRS_1153, RoseRS_3316.
* Inositol 1-phosphate => myo-Inositol. Inositol 1-phosphate + H2O <=> myo-Inositol + Orthophosphate (R01185, EC 3.1.3.25). Catalysed by myo-inositol-1(or 4)-monophosphatase: RoseRS_1153, RoseRS_3316.
* 5-Deoxy-D-glucuronate <=> 2-Deoxy-5-keto-D-gluconic acid (R08503, EC 5.3.1.30). Catalysed by 5-deoxy-glucuronate isomerase: RoseRS_0499.
* Glycerone phosphate => D-Glyceraldehyde 3-phosphate. D-Glyceraldehyde 3-phosphate <=> Glycerone phosphate (R01015, EC 5.3.1.1). Catalysed by triosephosphate isomerase (TIM): RoseRS_3813.
* myo-Inositol 4-phosphate => myo-Inositol. myo-Inositol 4-phosphate + H2O <=> myo-Inositol + Orthophosphate (R01186, EC 3.1.3.25). Catalysed by myo-inositol-1(or 4)-monophosphatase: RoseRS_1153, RoseRS_3316.
* D-Glucose 6-phosphate <=> 1D-myo-Inositol 3-phosphate (R07324, EC 5.5.1.4). Catalysed by myo-inositol-1-phosphate synthase: RoseRS_0382.
